Organism: Pengzhenrongella sicca. Proteins placed by automatic annotation (unreviewed entries).

Other members. Genes: rfbD (J4E96_04380, A0A8A4ZE34), J4E96_18680 (A0A8A4ZEE3)

Pathway: dTDP-L-rhamnose biosynthesis (carbohydrate biosynthesis) in Pengzhenrongella sicca.
